Salmonella enterica subsp. enterica serovar Enteritidis str. SA20084384
============================================================

Carbohydrate-active enzymes of this genome, by CAZy family (locus or protein name [GenBank protein]).
Taxonomy ID: 1412477
Lineage: cellular organisms; Bacteria; Pseudomonadati; Pseudomonadota; Gammaproteobacteria; Enterobacterales; Enterobacteriaceae; Salmonella; Salmonella enterica; Salmonella enterica subsp. enterica; Salmonella enterica subsp. enterica serovar Enteritidis
Glycoside Hydrolases (GH) in 46 proteins; GlycosylTransferases (GT) in 43 proteins; Carbohydrate Esterases (CE) in 3 proteins; Carbohydrate-Binding Modules (CBM) in 12 proteins

GH1 (2): AU55_21010 [AHP62950.1]; AU55_16850 [AHP62268.1]
GH3 (2): AU55_12430 [AHP61584.1]; AU55_10830 [AHP61327.1]
GH4 (2): AU55_10170 [AHP61220.1]; AU55_23900 [AHP63401.1]
GH8 (1): AU55_20075 [AHP62796.1]
GH13 (4): AU55_20370 (MalS) [AHP62845.1]; AU55_24640 [AHP63523.1]; AU55_08830 [AHP60996.1]; AU55_26115 [AMJ25902.1]
GH18+CBM5 (1): AU55_00095 [AHP59646.1]
GH19 (1): AU55_06860 (fragment) [AHP60685.1]
GH19+CBM73 (1): AU55_01375 [AHP59849.1]
GH23 (5): AU55_14795 [AHP61924.1]; AU55_25445 [AHP63639.1]; AU55_07310 (EmtA) [AHP60752.1]; AU55_15845 [AHP62095.1]; AU55_17235 (MltC) [AHP62326.1]
GH23+CBM50+CBM50 (1): AU55_01515 (MltD) [AHP59869.1]
GH24 (2): AU55_20000 (fragment) [AHP62784.1]; AU55_06770 [AHP60672.1]
GH31 (3): AU55_22370 [AHP63159.1]; AU55_20840 [AHP62930.1]; AU55_00230 [AHP59668.1]
GH33 (1): AU55_10580 [AHP61290.1]
GH37 (2): AU55_07325 (TreA) [AHP60755.1]; AU55_19990 (TreF) [AHP62782.1]
GH43 (1): AU55_00885 [AHP59769.1]
GH73 (2): AU55_20360 [AHP62844.1]; AU55_10995 (FlgJ) [AHP61352.1]
GH77 (1): AU55_19505 (MalQ) [AHP62698.1]
GH102 (1): AU55_16490 (MltA) [AHP62206.1]
GH103 (1): AU55_15580 [AHP62049.1]
GH105 (1): AU55_06490 [AHP60625.1]
GH108 (2): AU55_08270 [AHP60903.1]; AU55_00085 [AHP59644.1]
GH127 (1): AU55_20450 [AHP62860.2]
GH186 (2): AU55_11175 (MdoG) [AHP61382.1]; AU55_08455 (MdoD) [AHP60936.2]
GHnc (1): AU55_21130 [AHP62969.1]
GT1 (1): AU55_15235 [AHP61997.1]
GT2 (10): AU55_11995 [AHP61510.1]; AU55_03065 [AHP60117.1]; AU55_12145 [AHP61539.1]; AU55_20085 (BcsA) [AHP62798.1]; AU55_12125 [AHP61535.1]; AU55_11985 [AHP61508.1]; AU55_11170 [AHP61381.1]; AU55_13120 [AHP61685.1]; AU55_20620 [AHP62890.1]; AU55_13690 (short fragment) [AHP61773.1]
GT4 (6): AU55_11990 [AHP61509.1]; AU55_12100 [AHP61530.1]; AU55_20695 [AHP62905.1]; AU55_20680 [AHP62902.1]; AU55_20655 [AHP62897.1]; AU55_12070 [AHP61524.1]
GT5 (1): AU55_19615 (GlgA) [AHP62718.1]
GT8 (2): AU55_20675 [AHP62901.1]; AU55_20670 [AHP62900.1]
GT9 (3): AU55_20700 [AHP62906.1]; AU55_20640 [AHP62894.1]; AU55_20645 [AHP62895.1]
GT19 (1): AU55_01355 (LpxB) [AHP59846.1]
GT20 (1): AU55_06395 [AHP60609.1]
GT26 (1): AU55_21850 [AHP63084.1]
GT28 (1): AU55_25620 (MurG) [AMJ25814.1]
GT30 (1): AU55_20705 [AHP62907.1]
GT35 (2): AU55_19610 [AHP62717.1]; AU55_27215 [AMJ26091.1]
GT51 (4): AU55_19390 (MrcA) [AHP62678.1]; AU55_14565 [AHP61890.1]; AU55_18435 (MtgA) [AHP62523.1]; AU55_01140 (MrcB) [AHP59810.1]
GT56 (1): AU55_21840 [AHP63082.1]
GT73 (1): AU55_20660 [AHP62898.1]
GT83 (1): AU55_26800 (ArnT) [AMJ26019.1]
GT119 (2): AU55_25615 [AMJ25813.1]; AU55_03495 [AHP60183.1]
GT120 (1): AU55_21845 [AHP63083.1]
GT121 (1): AU55_20650 [AHP62896.1]
GTnc (2): AU55_12135 [AHP61537.1]; AU55_23170 [AHP63288.1]
CE8 (1): AU55_04300 [AHP60293.1]
CE9 (1): AU55_03755 (NagA) [AHP60218.1]
CE11 (1): AU55_00795 (LpxC) [AHP59755.1]
CBM34+GH13 (1): AU55_02220 [AHP59976.1]
CBM48+GH13 (4): AU55_19630 [AHP62721.1]; AU55_19625 [AHP62720.1]; AU55_08825 [AHP60995.1]; AU55_08835 [AHP60997.1]
CBM50 (4): AU55_06605 [AHP60644.1]; AU55_16090 (NlpD) [AHP62140.1]; AU55_16775 [AHP62254.1]; AU55_15360 [AHP62017.1]